Pentose phosphate pathway in Zhongshania antarctica

Class: Carbohydrate degradation. Proteins placed by automatic annotation (unreviewed entries).

Sub-pathway: D-ribose 5-phosphate from D-ribulose 5-phosphate (non-oxidative stage)
Step 1 of 1: ribose-5-phosphate isomerase (EC 5.3.1.6). Genes: rpiA (HNQ57_000723, A0A840R1V8)
  aldehydo-D-ribose 5-phosphate = D-ribulose 5-phosphate [RHEA:14657]

Sub-pathway: D-glyceraldehyde 3-phosphate and beta-D-fructose 6-phosphate from D-ribose 5-phosphate and D-xylulose 5-phosphate (non-oxidative stage)
Step 2 of 3: transaldolase (EC 2.2.1.2). Genes: tal (HNQ57_001635, A0A840R4B0)
  D-sedoheptulose 7-phosphate + D-glyceraldehyde 3-phosphate = D-erythrose 4-phosphate + beta-D-fructose 6-phosphate [RHEA:17053]

Sub-pathway: D-ribulose 5-phosphate from D-glucose 6-phosphate (oxidative stage)
Step 1 of 3: glucose-6-phosphate dehydrogenase (NADP(+)) (EC 1.1.1.49); glucose-6-phosphate dehydrogenase [NAD(P)(+)] (EC 1.1.1.363). Genes: zwf (HNQ57_000540, A0A840R1I4), zwf (HNQ57_001259, A0A840R386)
  D-glucose 6-phosphate + NADP(+) = 6-phospho-D-glucono-1,5-lactone + NADPH + H(+) [RHEA:15841]
Step 2 of 3: 6-phosphogluconolactonase (EC 3.1.1.31). Genes: pgl (HNQ57_000539, A0A840R1B6), pgl (HNQ57_001258, A0A840R1R5)
  6-phospho-D-glucono-1,5-lactone + H2O = 6-phospho-D-gluconate + H(+) [RHEA:12556]
